A KEGG organism pathway
Organism: Candidatus Blochmanniella chromaiodes (Prokaryotes > Bacteria > Enterobacteria > Blochmanniella)
Derived from the reference map by orthology, which does not show that the pathway is active here.

## Reaction sequence 1
(1) Pyruvate + Thiamin diphosphate => 2-(alpha-Hydroxyethyl)thiamine diphosphate. Pyruvate + Thiamin diphosphate <=> 2-(alpha-Hydroxyethyl)thiamine diphosphate + CO2 (R00014, EC 1.2.4.1). Catalysed by pyruvate dehydrogenase E1 component: aceE (BCHRO640_159).
(2) 2-(alpha-Hydroxyethyl)thiamine diphosphate + Enzyme N6-(lipoyl)lysine <=> [Dihydrolipoyllysine-residue acetyltransferase] S-acetyldihydrolipoyllysine + Thiamin diphosphate (R03270, EC 1.2.4.1). Catalysed by pyruvate dehydrogenase E1 component: aceE.
(3) [Dihydrolipoyllysine-residue acetyltransferase] S-acetyldihydrolipoyllysine => Acetyl-CoA + Enzyme N6-(dihydrolipoyl)lysine. Acetyl-CoA + Enzyme N6-(dihydrolipoyl)lysine <=> CoA + [Dihydrolipoyllysine-residue acetyltransferase] S-acetyldihydrolipoyllysine (R02569, EC 2.3.1.12). Catalysed by pyruvate dehydrogenase E2 component (dihydrolipoyllysine-residue acetyltransferase): aceF (BCHRO640_158).
- Alternative to steps 1-3: Pyruvate => Acetyl-CoA. Pyruvate + CoA + NAD+ <=> Acetyl-CoA + CO2 + NADH + H+ (R00209, EC 1.2.1.104). Catalysed by pyruvate dehydrogenase E1 component: aceE; dihydrolipoyl dehydrogenase: lpdA (BCHRO640_157); pyruvate dehydrogenase E2 component (dihydrolipoyllysine-residue acetyltransferase): aceF.
(4) Enzyme N6-(dihydrolipoyl)lysine <=> Enzyme N6-(lipoyl)lysine. Enzyme N6-(dihydrolipoyl)lysine + NAD+ <=> Enzyme N6-(lipoyl)lysine + NADH + H+ (R07618, EC 1.8.1.4). Catalysed by dihydrolipoyl dehydrogenase: lpdA.

## Further reactions
- Dihydrolipoylprotein <=> Lipoylprotein. Dihydrolipoylprotein + NAD+ <=> Lipoylprotein + NADH + H+ (R03815, EC 1.8.1.4). Catalysed by dihydrolipoyl dehydrogenase: lpdA.
- 2-Oxoglutarate + Thiamin diphosphate => 3-Carboxy-1-hydroxypropyl-ThPP. 2-Oxoglutarate + Thiamin diphosphate <=> 3-Carboxy-1-hydroxypropyl-ThPP + CO2 (R00621, EC 1.2.4.2). Catalysed by 2-oxoglutarate dehydrogenase E1 component: sucA (BCHRO640_350).
- 3-Carboxy-1-hydroxypropyl-ThPP + Enzyme N6-(lipoyl)lysine <=> [Dihydrolipoyllysine-residue succinyltransferase] S-succinyldihydrolipoyllysine + Thiamin diphosphate (R03316, EC 1.2.4.2). Catalysed by 2-oxoglutarate dehydrogenase E1 component: sucA.
- [Dihydrolipoyllysine-residue succinyltransferase] S-glutaryldihydrolipoyllysine => Enzyme N6-(dihydrolipoyl)lysine + Glutaryl-CoA. Glutaryl-CoA + Enzyme N6-(dihydrolipoyl)lysine <=> CoA + [Dihydrolipoyllysine-residue succinyltransferase] S-glutaryldihydrolipoyllysine (R02571, EC 2.3.1.61). Catalysed by 2-oxoglutarate dehydrogenase E2 component (dihydrolipoamide succinyltransferase): sucB (BCHRO640_351).
- [Dihydrolipoyllysine-residue succinyltransferase] S-succinyldihydrolipoyllysine => Succinyl-CoA + Enzyme N6-(dihydrolipoyl)lysine. Succinyl-CoA + Enzyme N6-(dihydrolipoyl)lysine <=> CoA + [Dihydrolipoyllysine-residue succinyltransferase] S-succinyldihydrolipoyllysine (R02570, EC 2.3.1.61). Catalysed by 2-oxoglutarate dehydrogenase E2 component (dihydrolipoamide succinyltransferase): sucB.
- (R)-Lipoate => Lipoyl-AMP. ATP + (R)-Lipoate <=> Diphosphate + Lipoyl-AMP (R07770, EC 6.3.1.20). Catalysed by lipoate---protein ligase: lplA (BCHRO640_379).
- Octanoic acid => [Lipoyl-carrier protein E2]-N6-octanoyl-L-lysine. ATP + Octanoic acid + Lipoyl-carrier protein E2 <=> [Lipoyl-carrier protein E2]-N6-octanoyl-L-lysine + AMP + Diphosphate (R12429, EC 6.3.1.20). Catalysed by lipoate---protein ligase: lplA.
- (R)-Lipoate => Lipoylprotein. ATP + (R)-Lipoate + Glycine cleavage system H <=> Lipoylprotein + AMP + Diphosphate (R12433, EC 6.3.1.20). Catalysed by lipoate---protein ligase: lplA.
- Dihydrolipoate => Dihydrolipoyl-AMP. ATP + Dihydrolipoate <=> Dihydrolipoyl-AMP + Diphosphate (R12434). Catalysed by lipoate---protein ligase: lplA.
- (R)-Lipoate => Enzyme N6-(lipoyl)lysine. ATP + (R)-Lipoate + Lipoyl-carrier protein E2 <=> Enzyme N6-(lipoyl)lysine + AMP + Diphosphate (R12449, EC 6.3.1.20). Catalysed by lipoate---protein ligase: lplA.

This pathway is Lipoic acid metabolism - Candidatus Blochmanniella chromaiodes.
KEGG pathway bchr00785
Class: Metabolism > Metabolism of cofactors and vitamins

## Modules complete in this genome
- Pyruvate oxidation, pyruvate => acetyl-CoA (M00307)
